Gemmobacter-aquarius (paromita98/RECONSTRUCTION-OF-GENOME-SCALE-METABOLIC-MODEL): trans-4-hydroxy-L-proline degradation II
Organism: Paragemmobacter aquarius
3 reactions and 8 genes.

reaction | equation | compartment | EC | gene rule | PMID
1-Pyrroline-4-hydroxy-2-carboxylate aminohydrolase (decyclizing) | H2O + H+ + 1-Pyrroline-4-hydroxy-2-carboxylate → NH3 + 2,5-Dioxopentanoate | cytosol | 3.5.4.22 | - | -
2,5-dioxopentanoate:NADP+ 5-oxidoreductase | H2O + NADP + 2,5-Dioxopentanoate ⇌ 2 H+ + 2-Oxoglutarate + NADPH | cytosol | 1.2.1.3, 1.1.1.70 | NZ_CP028918_1_1433937_1432510 or NZ_CP028918_1_2025746_2024340 or NZ_CP028918_1_2453736_2452306 or NZ_CP028918_1_3376323_3377738 or NZ_CP028918_1_498098_499525 or NZ_CP028918_1_542245_540866 or NZ_CP028918_1_722600_724018 | -
trans-4-Hydroxy-L-proline 2-epimerase | trans-4-Hydroxy-L-proline ⇌ cis-4-Hydroxy-D-proline | cytosol | 5.1.1.8 | NZ_CP028919_1_222880_222086 | -